MapMan bin: Photosynthesis > photophosphorylation > photosystem I > assembly and maintenance > assembly factor (PSA3)
Species: Manihot esculenta
Database: MapMan bin assignment (MapMan store resource 540)
Identifier: 1.1.4.3.8
Parent bin: Photosynthesis > photophosphorylation > photosystem I > assembly and maintenance

Genes assigned to this bin (1):
- LOC110604448 (photosystem I assembly factor PSA3, chloroplastic)
